Folate biosynthesis in Pantoea ananatis LMG 20103

Genome GCF_000025405.2 (Gammaproteobacteria); 8 of 9 orthologous groups present.

- FolE, GTP cyclohydrolase I (COG0302; EC 3.5.4.16): PANA_RS12900 (WP_013026423.1, 221 aa)
  GTP + H2O = 7,8-dihydroneopterin 3'-triphosphate + formate + H(+)
- NIF3, GTP cyclohydrolase II (COG0327; EC 3.5.4.16): PANA_RS05970 (WP_013025049.1, 247 aa)
  GTP + H2O = 7,8-dihydroneopterin 3'-triphosphate + formate + H(+)
- PhoA, Alkaline phosphatase (COG1785; EC 3.1.3.1): PANA_RS23075 (WP_167310100.1, 537 aa)
  a phosphate monoester + H2O = an alcohol + phosphate
- FolB, Dihydroneopterin aldolase (COG1539; EC 4.1.2.25): PANA_RS17180 (WP_013027255.1, 119 aa)
  7,8-dihydroneopterin = 6-hydroxymethyl-7,8-dihydropterin + glycolaldehyde
- FolK, 7,8-dihydro-6-hydroxymethylpterin-pyrophosphokinase (COG0801; EC 2.7.6.3): PANA_RS03950 (WP_013024661.1, 161 aa)
  6-hydroxymethyl-7,8-dihydropterin + ATP = (7,8-dihydropterin-6-yl)methyl diphosphate + AMP + H(+)
- FolP, Dihydropteroate synthase (COG0294; EC 2.5.1.15): PANA_RS02350 (WP_014595161.1, 277 aa)
  (7,8-dihydropterin-6-yl)methyl diphosphate + 4-aminobenzoate = 7,8-dihydropteroate + diphosphate
- FolC, Folylpolyglutamate synthase/Dihydrofolate synthase (COG0285; EC 6.3.2.12;EC 6.3.2.17): PANA_RS13515 (WP_013026545.1, 422 aa)
  7,8-dihydropteroate + L-glutamate + ATP = 7,8-dihydrofolate + ADP + phosphate + H(+); (6S)-5,6,7,8-tetrahydrofolyl-(gamma-L-Glu)(n) + L-glutamate + ATP = (6S)-5,6,7,8-tetrahydrofolyl-(gamma-L-Glu)(n+1) + ADP + phosphate + H(+)
- FolA, Dihydrofolate reductase (COG0262; EC 1.5.1.3): PANA_RS03515 (WP_024472273.1, 160 aa)
  (6S)-5,6,7,8-tetrahydrofolate + NADP(+) = 7,8-dihydrofolate + NADPH + H(+)
Not found in this genome: FolE2 (COG1469)
